Organism: Desulfonema limicola 5ac10, genome GCF_017377355.1 (Thermodesulfobacteriota); 9 of 18 orthologous groups of one pathway present.

- Pgi, Glucose-6-phosphate isomerase (COG0166; EC 5.3.1.9): dnl_RS08330 (WP_207691275.1, 549 aa)
  alpha-D-glucose 6-phosphate = beta-D-fructose 6-phosphate
- PfkA, 6-phosphofructokinase, ATP- or PPi-dependent (COG0205; EC 2.7.1.11;EC 2.7.1.90): dnl_RS05850 (WP_207690820.1, 440 aa), dnl_RS26630 (WP_207689269.1, 699 aa)
  beta-D-fructose 6-phosphate + ATP = beta-D-fructose 1,6-bisphosphate + ADP + H(+); beta-D-fructose 6-phosphate + diphosphate = beta-D-fructose 1,6-bisphosphate + phosphate + H(+)
- RbsK, 6-phosphofructokinase, ribokinase family (COG0524; EC 2.7.1.11): dnl_RS19930 (WP_207687980.1, 292 aa), dnl_RS27775 (WP_207689465.1, 328 aa)
  beta-D-fructose 6-phosphate + ATP = beta-D-fructose 1,6-bisphosphate + ADP + H(+)
- Fba, Fructose bisphosphate aldolase, class II (COG0191; EC 4.1.2.13): dnl_RS09975 (WP_207691582.1, 423 aa)
  beta-D-fructose 1,6-bisphosphate = D-glyceraldehyde 3-phosphate + dihydroxyacetone phosphate
- GapA, Glyceraldehyde-3-phosphate dehydrogenase (COG0057; EC 1.2.1.12): dnl_RS03915 (WP_207690459.1, 334 aa), dnl_RS22615 (WP_246514779.1, 416 aa)
  D-glyceraldehyde 3-phosphate + phosphate + NAD(+) = (2R)-3-phospho-glyceroyl phosphate + NADH + H(+)
- Pgk, 3-phosphoglycerate kinase (COG0126; EC 2.7.2.3): dnl_RS23765 (WP_207688687.1, 393 aa)
  (2R)-3-phosphoglycerate + ATP = (2R)-3-phospho-glyceroyl phosphate + ADP
- GpmI, Phosphoglycerate mutase, BPG-independent (COG0696; EC 5.4.2.12): dnl_RS08795 (WP_207691359.1, 684 aa)
  (2R)-2-phosphoglycerate = (2R)-3-phosphoglycerate
- Eno, Enolase (COG0148; EC 4.2.1.11): dnl_RS18555 (WP_207687728.1, 425 aa)
  (2R)-2-phosphoglycerate = phosphoenolpyruvate + H2O
- PykF, Pyruvate kinase (COG0469; EC 2.7.1.40): dnl_RS11495 (WP_207691870.1, 471 aa)
  pyruvate + ATP = phosphoenolpyruvate + ADP + H(+)
Not found in this genome: Glk (COG0837), Hxk (COG5026), OxdD (COG2140), Pfk2 (COG4809), Fba1 (COG3588), FbaB (COG1830), TpiA (COG0149), GpmA (COG0588), ApgM (COG3635)

Pathway or system: Glycolysis.
